Methylglyoxal degradation in Brucella cytisi

Class: Secondary metabolite metabolism. Proteins placed by automatic annotation (unreviewed entries).

Sub-pathway: (R)-lactate from methylglyoxal
Step 2 of 2: hydroxyacylglutathione hydrolase (EC 3.1.2.6). Genes: gloB (BLA27_16090, A0A1J6HW55)
  an S-(2-hydroxyacyl)glutathione + H2O = a 2-hydroxy carboxylate + glutathione + H(+) [RHEA:21864]
